AMP biosynthesis via salvage pathway in Mycolicibacterium helvum

Class: Purine metabolism. Proteins placed by automatic annotation (unreviewed entries).

Sub-pathway: AMP from ADP
Step 1 of 1: adenylate kinase (EC 2.7.4.3). Genes: adk (MHEL_11430, A0A7I7T1S9)
  AMP + ATP = 2 ADP [RHEA:12973]

Sub-pathway: AMP from adenine
Step 1 of 1: adenine phosphoribosyltransferase (EC 2.4.2.7). Genes: apt (MHEL_46830, A0A7I7TBT1)
  AMP + diphosphate = 5-phospho-alpha-D-ribose 1-diphosphate + adenine [RHEA:16609]
